Histidine metabolism in Lactobacillus mucosae LM1
Subsystem of AGORA2 Lactobacillus mucosae LM1, a genome-scale metabolic model of Lactobacillus mucosae LM1, version 2.01. It holds 12 reactions and 12 genes.
Reactions are grouped by the subsystem they have in other AGORA2 strains.

1. ATP phosphoribosyltransferase (ATPPRT), EC 2.4.2.17
   ATP + 5-Phospho-alpha-D-ribose 1-diphosphate -> Diphosphate + 1-(5-Phosphoribosyl)-ATP  (cytoplasm)
   Genes: 1130798.3.641_2.peg or 1130798.3.642_1.peg

2. phosphoribosyl-ATP pyrophosphatase (PRATPP), EC 3.6.1.31
   H2O + 1-(5-Phosphoribosyl)-ATP -> H+ + Diphosphate + 1-(5-Phosphoribosyl)-AMP  (cytoplasm)
   Genes: 1130798.3.649_4.peg

3. phosphoribosyl-AMP cyclohydrolase (PRAMPC), EC 3.5.4.19
   H2O + 1-(5-Phosphoribosyl)-AMP -> 1-(5-Phosphoribosyl)-5-[(5-phosphoribosylamino)methylideneamino]imidazole-4-carboxamide  (cytoplasm)
   Genes: 1130798.3.648_5.peg

4. 1-(5-phosphoribosyl)-5-[(5-phosphoribosylamino)methylideneamino)imidazole-4-carboxamide isomerase (PRMICI), EC 5.3.1.16
   1-(5-Phosphoribosyl)-5-[(5-phosphoribosylamino)methylideneamino]imidazole-4-carboxamide <-> 5-[(5-phospho-1-deoxyribulos-1-ylamino)methylideneamino]-1-(5-phosphoribosyl)imidazole-4-carboxamide  (cytoplasm)
   Genes: 1130798.3.646_6.peg

5. Imidazole-glycerol-3-phosphate synthase (IG3PS), EC 2.4.2.-
   L-glutamine + 5-[(5-phospho-1-deoxyribulos-1-ylamino)methylideneamino]-1-(5-phosphoribosyl)imidazole-4-carboxamide -> 5-Amino-1-(5-Phospho-D-ribosyl)imidazole-4-carboxamide + D-erythro-1-(Imidazol-4-yl)glycerol 3-phosphate + L-glutamate + H+  (cytoplasm)
   Genes: 1130798.3.645_7.peg

6. imidazoleglycerol-phosphate dehydratase (IGPDH), EC 4.2.1.19
   D-erythro-1-(Imidazol-4-yl)glycerol 3-phosphate -> H2O + 3-(Imidazol-4-yl)-2-oxopropyl phosphate  (cytoplasm)
   Genes: 1130798.3.644_8.peg

7. Histidinol-phosphate aminotransferase (EC 2.6.1.9) (HSTPTr)
   2-Oxoglutarate + L-Histidinol phosphate <-> L-glutamate + 3-(Imidazol-4-yl)-2-oxopropyl phosphate  (cytoplasm)
   Genes: 1130798.3.650_9.peg

8. formimidoylglutamase (FGLU), EC 3.5.3.8
   N-Formimidoyl-L-glutamate + H2O + H+ -> Formamide + L-glutamate  (cytoplasm)
   Genes: g.24465.CDS.657

9. histidinol-phosphatase (HISTP), EC 3.1.3.15
   H2O + L-Histidinol phosphate -> L-Histidinol + phosphate  (cytoplasm)
   Genes: 1130798.3.640_11.peg

10. histidinol dehydrogenase (HISTD), EC 1.1.1.23
   H2O + L-Histidinol + 2 NAD+ -> 3 H+ + L-histidine + 2 NADH  (cytoplasm)
   Genes: 1130798.3.643_15.peg

11. L-histidinol:NAD+ oxidoreductase (HISTDOX)
   L-Histidinol + NAD+ <-> H+ + L-Histidinal + NADH  (cytoplasm)
   Genes: g.24465.CDS.811 or g.24465.CDS.811

12. L-histidinal:NAD+ oxidoreductase (HISTLOX)
   H2O + L-Histidinal + NAD+ -> 2 H+ + L-histidine + NADH  (cytoplasm)
   Genes: g.24465.CDS.811 or g.24465.CDS.811

Genes: 1130798.3.641_2.peg, 1130798.3.642_1.peg, g.24465.CDS.657, 1130798.3.643_15.peg, g.24465.CDS.811, 1130798.3.640_11.peg, 1130798.3.650_9.peg, 1130798.3.645_7.peg, 1130798.3.644_8.peg, 1130798.3.648_5.peg, 1130798.3.649_4.peg, 1130798.3.646_6.peg